# Tp5g28920 targets

Organism: Thellungiella parvula
Source: PlantRegMap
Method: promoter motif matches that lie in conserved elements or pass the FunTFBS conservation filter

Targets with a functional binding site (FunTFBS) (5):
Tp5g03070 Tp6g04320 Tp6g19620 Tp6g20910 Tp7g12790

Targets with a motif in a conserved element (47):
Tp1g01340, Tp1g02170, Tp1g04070, Tp1g06040, Tp1g14720, Tp1g17810, Tp2g00880, Tp2g01100, Tp2g01760, Tp2g02490, Tp2g12830, Tp2g17920, Tp2g23560, Tp2g27000, Tp2g29020, Tp3g01660, Tp3g08820, Tp3g14920, Tp3g19320, Tp3g20260, Tp3g30690, Tp4g10370, Tp4g10670, Tp4g16340, Tp4g16470,
Tp4g17190, Tp4g21650, Tp4g25010, Tp4g26170, Tp4g27820, Tp5g01630, Tp5g07650, Tp5g27570, Tp5g32840, Tp5g33100, Tp6g01470, Tp6g15640, Tp6g22800, Tp6g27210, Tp6g31940, Tp7g00290, Tp7g20180, Tp7g23970, Tp7g25850, Tp7g26940, Tp7g31740, Tp7g36920
